One subsystem of 16bestgem Desmarestia herbacea MALE, a genome-scale metabolic model of Desmarestia herbacea: 4 reactions and 25 genes.

- L-phenylalanine + H+ => 2-phenylethylamine + CO2 in the cytosol. L-Phenylalanine carboxy-lyase, encoded by (D_herbacea_M_contig6_13302_1) or (D_herbacea_M_contig30_8170_1) or (D_herbacea_M_contig28_7599_1) or (D_herbacea_M_contig79_14891_1) or (D_herbacea_M_contig28_7599_1 and D_herbacea_M_contig28_7598_1) or (D_herbacea_M_contig11_840_1) or (D_herbacea_M_contig79_14891_1 and D_herbacea_M_contig11_840_1) or (D_herbacea_M_contig28_7598_1).
- 2-phenylethylamine + dioxygen + H2O => phenylacetaldehyde + ammonium + hydrogen peroxide in the cytosol. phenylethylamine oxidase, encoded by (D_herbacea_M_contig182_4299_1) or (D_herbacea_M_contig3_8036_1) or (D_herbacea_M_contig202_5280_1) or (D_herbacea_M_contig6_13320_1) or (D_herbacea_M_contig55_12657_1) or (D_herbacea_M_contig272_7416_1 and D_herbacea_M_contig196_4700_1 and D_herbacea_M_contig148_2766_1).
- L-phenylalanine + 2-oxoglutarate <=> 3-phenyl-2-oxopropanoate + L-glutamate in the cytosol. L-Phenylalanine:2-oxoglutarate aminotransferase, encoded by (D_herbacea_M_contig74_14529_1) or (D_herbacea_M_contig15_2864_1) or (D_herbacea_M_contig27_7323_1) or (D_herbacea_M_contig392_9999_1) or (D_herbacea_M_contig4_10224_1 and D_herbacea_M_contig4_10222_1 and D_herbacea_M_contig4_10225_1) or (D_herbacea_M_contig4_10222_1).
- 3-phenyl-2-oxopropanoate + dioxygen => (2-hydroxyphenyl)acetate + CO2 in the cytosol. 2-oxo-3-phenylpropanoate dioxygenase, encoded by (D_herbacea_M_contig239_6418_1) or (D_herbacea_M_contig187_4399_1 and D_herbacea_M_contig187_4398_1) or (D_herbacea_M_contig93_15900_1).

Genes: D_herbacea_M_contig6_13302_1, D_herbacea_M_contig30_8170_1, D_herbacea_M_contig28_7599_1, D_herbacea_M_contig79_14891_1, D_herbacea_M_contig28_7598_1, D_herbacea_M_contig11_840_1, D_herbacea_M_contig74_14529_1, D_herbacea_M_contig15_2864_1, D_herbacea_M_contig27_7323_1, D_herbacea_M_contig392_9999_1, D_herbacea_M_contig4_10224_1, D_herbacea_M_contig4_10222_1, D_herbacea_M_contig4_10225_1, D_herbacea_M_contig239_6418_1, D_herbacea_M_contig187_4399_1, D_herbacea_M_contig187_4398_1, D_herbacea_M_contig93_15900_1, D_herbacea_M_contig182_4299_1, D_herbacea_M_contig3_8036_1, D_herbacea_M_contig202_5280_1, D_herbacea_M_contig6_13320_1, D_herbacea_M_contig55_12657_1, D_herbacea_M_contig272_7416_1, D_herbacea_M_contig196_4700_1, D_herbacea_M_contig148_2766_1

Subsystem: L-phenylalanine degradation IV (mammalian, via side chain)